# Pyruvate metabolism - Escherichia coli BL21(DE3)
KEGG pathway ebe00620
Organism: Escherichia coli BL21(DE3) (Prokaryotes > Bacteria > Enterobacteria > Escherichia)
Projected from a reference pathway through KEGG orthologs, so not all of it need apply to this organism.
Class: Metabolism > Carbohydrate metabolism

Pyruvate oxidation, pyruvate => acetyl-CoA (module M00307, complete in this genome):
1) Pyruvate + Thiamin diphosphate => 2-(alpha-Hydroxyethyl)thiamine diphosphate. Pyruvate + Thiamin diphosphate <=> 2-(alpha-Hydroxyethyl)thiamine diphosphate + CO2 (R00014, EC 1.2.4.1). Catalysed by pyruvate dehydrogenase E1 component: aceE (B21_00112).
2) 2-(alpha-Hydroxyethyl)thiamine diphosphate + Enzyme N6-(lipoyl)lysine <=> [Dihydrolipoyllysine-residue acetyltransferase] S-acetyldihydrolipoyllysine + Thiamin diphosphate (R03270, EC 1.2.4.1). Catalysed by pyruvate dehydrogenase E1 component: aceE.
3) [Dihydrolipoyllysine-residue acetyltransferase] S-acetyldihydrolipoyllysine <=> Acetyl-CoA + Enzyme N6-(dihydrolipoyl)lysine. Acetyl-CoA + Enzyme N6-(dihydrolipoyl)lysine <=> CoA + [Dihydrolipoyllysine-residue acetyltransferase] S-acetyldihydrolipoyllysine (R02569, EC 2.3.1.12). Catalysed by pyruvate dehydrogenase E2 component (dihydrolipoyllysine-residue acetyltransferase): aceF (B21_00113).
* Alternative to steps 1-3: Pyruvate => Acetyl-CoA. Pyruvate + CoA + NAD+ <=> Acetyl-CoA + CO2 + NADH + H+ (R00209, EC 1.2.1.104). Catalysed by pyruvate dehydrogenase E1 component: aceE; dihydrolipoyl dehydrogenase: lpd (B21_00114); pyruvate dehydrogenase E2 component (dihydrolipoyllysine-residue acetyltransferase): aceF. Alternatively: 2 Reduced ferredoxin + Acetyl-CoA + CO2 + 2 H+ <=> 2 Oxidized ferredoxin + Pyruvate + CoA (R01196, EC 1.2.7.1). Catalysed by pyruvate-ferredoxin/flavodoxin oxidoreductase: ydbK (B21_01361). Alternatively: Pyruvate + CoA + Oxidized flavodoxin <=> Acetyl-CoA + CO2 + Reduced flavodoxin (R10866, EC 1.2.8.1). Catalysed by pyruvate-ferredoxin/flavodoxin oxidoreductase: ydbK.
4) Enzyme N6-(dihydrolipoyl)lysine <=> Enzyme N6-(lipoyl)lysine. Enzyme N6-(dihydrolipoyl)lysine + NAD+ <=> Enzyme N6-(lipoyl)lysine + NADH + H+ (R07618, EC 1.8.1.4). Catalysed by dihydrolipoyl dehydrogenase: lpd.

Phosphate acetyltransferase-acetate kinase pathway, acetyl-CoA => acetate (module M00579, complete in this genome):
1) Acetyl-CoA <=> Acetyl phosphate. Acetyl-CoA + Orthophosphate <=> CoA + Acetyl phosphate (R00230, EC 2.3.1.8). Catalysed by phosphotransacetylase: eutD (B21_02311); phosphate acetyltransferase: pta (B21_02182).
2) Acetyl phosphate <=> Acetate. ATP + Acetate <=> ADP + Acetyl phosphate (R00315, EC 2.7.2.1). Catalysed by acetate kinase: ackA (B21_02181).

CAM (Crassulacean acid metabolism), dark (module M00168, complete in this genome):
1) Phosphoenolpyruvate + CO2 => Oxaloacetate. Orthophosphate + Oxaloacetate <=> H2O + Phosphoenolpyruvate + CO2 (R00345, EC 4.1.1.31). Catalysed by phosphoenolpyruvate carboxylase: ppc (B21_03790).
2) Oxaloacetate <=> (S)-Malate. (S)-Malate + NAD+ <=> Oxaloacetate + NADH + H+ (R00342, EC 1.1.1.37). Catalysed by malate dehydrogenase: mdh (B21_03047).

Further reactions:
* (S)-Malate <=> Pyruvate + CO2. (S)-Malate + NADP+ <=> Pyruvate + CO2 + NADPH + H+ (R00216, EC 1.1.1.40). Catalysed by malate dehydrogenase (oxaloacetate-decarboxylating)(NADP+): maeB (B21_02316).
* Pyruvate <=> Phosphoenolpyruvate. ATP + Pyruvate + H2O <=> AMP + Phosphoenolpyruvate + Orthophosphate (R00199, EC 2.7.9.2). Catalysed by pyruvate, water dikinase: pps (B21_01660).
* Phosphoenolpyruvate => Pyruvate. ATP + Pyruvate <=> ADP + Phosphoenolpyruvate (R00200, EC 2.7.1.40). Catalysed by pyruvate kinase: pykF (B21_01635), pykA (B21_01813).
* Acetyl phosphate => Acetate. Acetyl phosphate + H2O <=> Acetate + Orthophosphate (R00317, EC 3.6.1.7). Catalysed by acylphosphatase: yccX (B21_00979).
* Acetyl-CoA + Formate <=> Pyruvate. Acetyl-CoA + Formate <=> CoA + Pyruvate (R00212, EC 2.3.1.54). Catalysed by formate C-acetyltransferase: pflB (B21_00914), tdcE (B21_02932).
* Acetate <=> Acetyl adenylate. ATP + Acetate <=> Diphosphate + Acetyl adenylate (R00316, EC 6.2.1.1). Catalysed by acetyl-CoA synthetase: acs (B21_03901).
* Acetyl adenylate <=> Acetyl-CoA. Acetyl adenylate + CoA <=> AMP + Acetyl-CoA (R00236, EC 6.2.1.1). Catalysed by acetyl-CoA synthetase: acs.
* Acetyl-CoA => Acetoacetyl-CoA. 2 Acetyl-CoA <=> CoA + Acetoacetyl-CoA (R00238, EC 2.3.1.9). Catalysed by acetyl-CoA C-acetyltransferase: atoB (B21_02110), yqeF (B21_02655).
* Acetyl-CoA => (S)-Malate. (S)-Malate + CoA <=> Acetyl-CoA + H2O + Glyoxylate (R00472, EC 2.3.3.9). Catalysed by malate synthase: glcB (B21_02794), aceB (B21_03846).
* (S)-Malate <=> Pyruvate. (S)-Malate + NAD+ <=> Pyruvate + CO2 + NADH + H+ (R00214, EC 1.1.1.38). Catalysed by malate dehydrogenase (oxaloacetate-decarboxylating): maeA (B21_01449).
* Pyruvate => Acetate. Pyruvate + Ubiquinone + H2O <=> Acetate + Ubiquinol + CO2 (R03145, EC 1.2.5.1). Catalysed by pyruvate dehydrogenase (quinone): poxB (B21_00882).
* Acetyl-CoA => Malonyl-CoA. ATP + Acetyl-CoA + HCO3- <=> ADP + Orthophosphate + Malonyl-CoA (R00742, EC 6.4.1.2). Catalysed by acetyl-CoA carboxylase, biotin carboxylase subunit: accC (B21_03065); acetyl-CoA carboxylase carboxyl transferase subunit alpha: accA (B21_00182); acetyl-CoA carboxylase carboxyl transferase subunit beta: accD (B21_02201); acetyl-CoA carboxylase biotin carboxyl carrier protein: accB (B21_03064).
* Acetyl-CoA <=> Acetate. Acetyl-CoA + Propanoate <=> Acetate + Propanoyl-CoA (R00928, EC 2.8.3.1). Catalysed by propionate CoA-transferase: ybl212 (B21_04035).
* Acetyl-CoA => alpha-Isopropylmalate. alpha-Isopropylmalate + CoA <=> Acetyl-CoA + 3-Methyl-2-oxobutanoic acid + H2O (R01213, EC 2.3.3.13). Catalysed by 2-isopropylmalate synthase: leuA (B21_00075).
* Pyruvate <=> (R)-Lactate. (R)-Lactate + Quinone <=> Pyruvate + Hydroquinone (R11591, EC 1.1.5.12). Catalysed by D-lactate dehydrogenase (quinone): dld (B21_02021).
* (R)-Lactate <=> Pyruvate. (R)-Lactate + NAD+ <=> Pyruvate + NADH + H+ (R00704, EC 1.1.1.28). Catalysed by D-lactate dehydrogenase (quinone): dld; D-lactate dehydrogenase: ldhA (B21_01364).
* Oxaloacetate <=> Phosphoenolpyruvate. ATP + Oxaloacetate <=> ADP + Phosphoenolpyruvate + CO2 (R00341, EC 4.1.1.49). Catalysed by phosphoenolpyruvate carboxykinase (ATP): pck (B21_03207).
* Phosphoenolpyruvate => Pyruvate. Nucleoside triphosphate + Pyruvate <=> NDP + Phosphoenolpyruvate (R02320, EC 2.7.1.40). Catalysed by pyruvate kinase: pykF, pykA.
* (S)-Malate <=> Fumarate. (S)-Malate <=> Fumarate + H2O (R01082, EC 4.2.1.2). Catalysed by fumarate hydratase D: ydhZ (B21_01634); fumarate hydratase, class I: fumA (B21_01571), fumB (B21_03954); fumarate hydratase, class II: fumC (B21_01570); fumarate hydratase E: yggD (B21_02723).
* Fumarate => Succinate. Quinone + Succinate <=> Hydroquinone + Fumarate (R02164, EC 1.3.5.1). Catalysed by succinate dehydrogenase flavoprotein subunit: frdA (B21_03988); succinate dehydrogenase iron-sulfur subunit: frdB (B21_03987); succinate dehydrogenase subunit C: frdC (B21_03986); succinate dehydrogenase subunit D: frdD (B21_03985).
* (S)-Malate <=> Oxaloacetate. (S)-Malate + FAD <=> Oxaloacetate + FADH2 (R01257, EC 1.1.5.4). Catalysed by malate dehydrogenase (quinone): mqo (B21_02096).
* (S)-Lactate => Pyruvate. (S)-Lactate + 2 Ferricytochrome c <=> Pyruvate + 2 Ferrocytochrome c + 2 H+ (R00196, EC 1.1.2.3). Catalysed by L-lactate dehydrogenase (cytochrome): lldD (B21_03414).
* Ethanol <=> Acetaldehyde. Ethanol + NADP+ <=> Acetaldehyde + NADPH + H+ (R00746, EC 1.1.1.2). Catalysed by alcohol/geraniol dehydrogenase (NADP+): yjgB (B21_04099); alcohol dehydrogenase (NADP+): yahK (B21_00284).
* Acetaldehyde <=> Acetyl-CoA. Acetaldehyde + CoA + NAD+ <=> Acetyl-CoA + NADH + H+ (R00228, EC 1.2.1.10). Catalysed by aldehyde dehydrogenase: eutE (B21_02308); acetaldehyde dehydrogenase / alcohol dehydrogenase: adhE (B21_01225); acetaldehyde dehydrogenase: mhpF (B21_00309).
* Acetaldehyde <=> Acetate. Acetaldehyde + NADP+ + H2O <=> Acetate + NADPH + H+ (R00711, EC 1.2.1.-). Catalysed by aldehyde dehydrogenase: aldB (B21_03394).
* Ethanol <=> Acetaldehyde. Ethanol + NAD+ <=> Acetaldehyde + NADH + H+ (R00754, EC 1.1.1.1). Catalysed by S-(hydroxymethyl)glutathione dehydrogenase / alcohol dehydrogenase: frmA (B21_00314); alcohol dehydrogenase: eutG (B21_02306); acetaldehyde dehydrogenase / alcohol dehydrogenase: adhE; alcohol dehydrogenase, propanol-preferring: adhP (B21_01448); alcohol dehydrogenase: yiaY (B21_03395).
* (R)-S-Lactoylglutathione => (R)-Lactate. (R)-S-Lactoylglutathione + H2O <=> Glutathione + (R)-Lactate (R01736, EC 3.1.2.6). Catalysed by hydroxyacylglutathione hydrolase: gloB (B21_00210), ycbL (B21_00938).
* (R)-Lactaldehyde <=> Methylglyoxal. (R)-Lactaldehyde + NAD+ <=> Methylglyoxal + NADH + H+ (R02527, EC 1.1.1.79). Catalysed by glyoxylate/hydroxypyruvate reductase: ghrA (B21_01037).
* Methylglyoxal => Pyruvate. Methylglyoxal + NAD+ + H2O <=> Pyruvate + NADH + H+ (R00203, EC 1.2.1.22). Catalysed by lactaldehyde dehydrogenase / glycolaldehyde dehydrogenase: aldA (B21_01382).
* (S)-Lactaldehyde => (S)-Lactate. (S)-Lactaldehyde + NAD+ + H2O <=> (S)-Lactate + NADH + H+ (R01446, EC 1.2.1.22). Catalysed by lactaldehyde dehydrogenase / glycolaldehyde dehydrogenase: aldA.
* (R)-S-Lactoylglutathione <=> Methylglyoxal. (R)-S-Lactoylglutathione <=> Glutathione + Methylglyoxal (R02530, EC 4.4.1.5). Catalysed by lactoylglutathione lyase: gloA (B21_01611).

Other genes on the map:
* ghrB (B21_03354): 2-ketoaldonate reductase / glyoxylate reductase B / glyoxylate reductase [K00090; EC 1.1.1.79, 1.1.1.81, 1.1.1.215]
* ycgM (B21_01165): predicted isomerase/hydrolase [K29029; EC 5.3.2.2]

Compounds on the reference map, across all species:
Pyruvate; Acetyl-CoA; Acetate; Oxaloacetate; Succinate; Formate; Thiamin diphosphate; Phosphoenolpyruvate; Malonyl-CoA; Acetaldehyde; Fumarate; (S)-Malate; (S)-Lactate; Acetyl phosphate; (R)-Lactate; Acetoacetyl-CoA; (S)-Lactaldehyde; Ethanol; Methylglyoxal; (R)-Lactaldehyde; (R)-2-Hydroxybutane-1,2,4-tricarboxylate; (R)-2-Ethylmalate; alpha-Isopropylmalate; Acetylenedicarboxylate; (R)-S-Lactoylglutathione; 2-Hydroxyethylenedicarboxylate; 2-(alpha-Hydroxyethyl)thiamine diphosphate; Acetyl adenylate; 2-Propylmalate; Enzyme N6-(lipoyl)lysine; Enzyme N6-(dihydrolipoyl)lysine; [Dihydrolipoyllysine-residue acetyltransferase] S-acetyldihydrolipoyllysine

Modules complete in this genome:
* Phosphate acetyltransferase-acetate kinase pathway, acetyl-CoA => acetate (M00579)
* CAM (Crassulacean acid metabolism), dark (M00168)
* Pyruvate oxidation, pyruvate => acetyl-CoA (M00307)

Related pathways:
* Glycolysis / Gluconeogenesis; Citrate cycle (TCA cycle); Fatty acid biosynthesis; Alanine, aspartate and glutamate metabolism; Glycine, serine and threonine metabolism; Valine, leucine and isoleucine biosynthesis; Lysine biosynthesis; Glyoxylate and dicarboxylate metabolism; Propanoate metabolism; Butanoate metabolism; Nicotinate and nicotinamide metabolism
